# Biotin metabolism - Vagococcus xieshaowenii
KEGG pathway vac00780
Organism: Vagococcus xieshaowenii (Prokaryotes > Bacteria > Bacilli > Vagococcus)
Genes are placed on KEGG's reference pathway by orthology. The organism may not use every step.
Only part of this genome's gene assignments is listed here.
Class: Metabolism > Metabolism of cofactors and vitamins

Biotin (vitamin H or vitamin B7) is the essential cofactor of biotin-dependent carboxylases, such as pyruvate carboxylase and acetyl-CoA carboxylase. Mammals cannot synthesize biotin, while in bacteria, fungi, and plants it is synthesized from pimelate thioester through different pathways. In E. coli and many organisms, pimelate thioester is derived from malonyl-ACP. The pathway starts with the methylation to malonyl-ACP methyl ester, followed by the fatty acid chain elongation cycle to form pimeloyl-ACP methyl ester, which is then demethylated to form pimeloyl-ACP. Pimeloyl-ACP is converted to biotin through the final four steps in the biotin bicyclic ring assembly, which are conserved among biotin-producing organisms. In B. subtilis, biotin is derived from pimeloyl-ACP formed by oxidative cleavage of long-chain acyl-ACPs. Some bacteria synthesize biotin from pimeloyl-CoA derived from pimelate. Biotin is covalently attached to biotin-dependent carboxylase by biotin protein ligase, also known as holocarboxylase synthase in mammals, to form an active holocarboxylase. After degradation of the biotinylated carboxylase into biocytin, it is further degraded by biotinidase to release free biotin, which is recycled in holocarboxylase synthesis. Biotin is catabolized by beta-oxidation of the valeric acid side chain or oxidation of sulfur in the heterocyclic ring.

## Pimeloyl-ACP biosynthesis, BioC-BioH pathway, malonyl-ACP => pimeloyl-ACP (module M00572, partly present)
Step 1: Malonyl-[acyl-carrier protein] => Malonyl-[acp] methyl ester. Reaction R09543.
Step 2: Malonyl-[acp] methyl ester => 3-Ketoglutaryl-[acp] methyl ester. Malonyl-[acp] methyl ester + Malonyl-[acyl-carrier protein] <=> 3-Ketoglutaryl-[acp] methyl ester + CO2 + Acyl-carrier protein (R10115, EC 2.3.1.179). Catalysed by 3-oxoacyl-[acyl-carrier-protein] synthase II: fabF (E4Z98_03030).
Step 3: 3-Ketoglutaryl-[acp] methyl ester => 3-Hydroxyglutaryl-[acp] methyl ester. 3-Ketoglutaryl-[acp] methyl ester + NADPH + H+ <=> 3-Hydroxyglutaryl-[acp] methyl ester + NADP+ (R10116, EC 1.1.1.100). Catalysed by 3-oxoacyl-[acyl-carrier protein] reductase: E4Z98_01640, fabG (E4Z98_03025).
Step 4: 3-Hydroxyglutaryl-[acp] methyl ester => Enoylglutaryl-[acp] methyl ester. 3-Hydroxyglutaryl-[acp] methyl ester <=> Enoylglutaryl-[acp] methyl ester + H2O (R10117, EC 4.2.1.59). Catalysed by 3-hydroxyacyl-[acyl-carrier-protein] dehydratase: fabZ (E4Z98_03040).
Step 5: Enoylglutaryl-[acp] methyl ester => Glutaryl-[acp] methyl ester. Reaction R10118.
Step 6: Glutaryl-[acp] methyl ester => 3-Ketopimeloyl-[acp] methyl ester. Glutaryl-[acp] methyl ester + Malonyl-[acyl-carrier protein] <=> 3-Ketopimeloyl-[acp] methyl ester + CO2 + Acyl-carrier protein (R10119, EC 2.3.1.179). Catalysed by 3-oxoacyl-[acyl-carrier-protein] synthase II: fabF.
Step 7: 3-Ketopimeloyl-[acp] methyl ester => 3-Hydroxypimeloyl-[acp] methyl ester. 3-Ketopimeloyl-[acp] methyl ester + NADPH + H+ <=> 3-Hydroxypimeloyl-[acp] methyl ester + NADP+ (R10120, EC 1.1.1.100). Catalysed by 3-oxoacyl-[acyl-carrier protein] reductase: E4Z98_01640, fabG.
Step 8: 3-Hydroxypimeloyl-[acp] methyl ester => Enoylpimeloyl-[acp] methyl ester. 3-Hydroxypimeloyl-[acp] methyl ester <=> Enoylpimeloyl-[acp] methyl ester + H2O (R10121, EC 4.2.1.59). Catalysed by 3-hydroxyacyl-[acyl-carrier-protein] dehydratase: fabZ.
Step 9: Enoylpimeloyl-[acp] methyl ester => Pimeloyl-[acyl-carrier protein] methyl ester. Reaction R10122.
Step 10: Pimeloyl-[acyl-carrier protein] methyl ester => Pimeloyl-[acyl-carrier protein]. Reaction R09725.
